Pathway: Degradation of flavonoids - Flavobacterium humidisoli
KEGG pathway fhu00946
Organism: Flavobacterium humidisoli (Prokaryotes > Bacteria > Bacteroidota > Flavobacterium)
Projected from a reference pathway through KEGG orthologs, so not all of it need apply to this organism.
Class: Metabolism > Biosynthesis of other secondary metabolites

Flavonoids are polyphenolic compounds with the C6-C3-C6 skeleton structure. Natural flavonoids, including their O-glycoside and C-glycoside forms, are synthesized as plant secondary metabolites and thus ubiquitously found in foods of plant origin. Because of the potential health benefits of dietary flavonoids, there has been much interest in characterizing the involvement of gut microbiome and identifying key metabolites and their interactions. For example, equol metabolized from soy products is known to have estrogenic activity.

Reactions
* Daidzin => Daidzein. Daidzin + H2O <=> Daidzein + beta-D-Glucose (R13051, EC 3.2.1.21). Catalysed by beta-glucosidase: M0M44_04120, bglX (M0M44_08085), bglX (M0M44_14735), M0M44_15360, M0M44_19215, M0M44_20575, bglX (M0M44_23250); beta-glucosidase: M0M44_22705.
* Genistin => Genistein. Genistin + H2O <=> Genistein + beta-D-Glucose (R13052, EC 3.2.1.21). Catalysed by beta-glucosidase: M0M44_04120, bglX, M0M44_15360, M0M44_19215, M0M44_20575; beta-glucosidase: M0M44_22705.
* Rutin => Isoquercitrin. Rutin + H2O <=> Isoquercitrin + beta-L-Rhamnose (R13063, EC 3.2.1.40). Catalysed by alpha-L-rhamnosidase: M0M44_19355, M0M44_19380.
* Isoquercitrin => Quercetin. Isoquercitrin + H2O <=> Quercetin + beta-D-Glucose (R13065, EC 3.2.1.21). Catalysed by beta-glucosidase: M0M44_04120, bglX, M0M44_15360, M0M44_19215, M0M44_20575; beta-glucosidase: M0M44_22705.
* Naringin => Naringenin 7-O-beta-D-glucoside. Naringin + H2O <=> Naringenin 7-O-beta-D-glucoside + beta-L-Rhamnose (R13064, EC 3.2.1.40). Catalysed by alpha-L-rhamnosidase: M0M44_19355, M0M44_19380.
* Naringenin 7-O-beta-D-glucoside => Naringenin. Naringenin 7-O-beta-D-glucoside + H2O <=> Naringenin + beta-D-Glucose (R13081, EC 3.2.1.21). Catalysed by beta-glucosidase: M0M44_04120, bglX, M0M44_15360, M0M44_19215, M0M44_20575; beta-glucosidase: M0M44_22705.
